# One carbon pool by folate - Blastococcus montanus
KEGG pathway bmon00670
Organism: Blastococcus montanus (Prokaryotes > Bacteria > Actinomycetota > Blastococcus)
Genes are placed on KEGG's reference pathway by orthology. The organism may not use every step.
Only part of this genome's gene assignments is listed here.
Class: Metabolism > Metabolism of cofactors and vitamins

Cysteine biosynthesis, homocysteine + serine => cysteine (module M00338, complete in this genome):
1) L-Serine + L-Homocysteine => L-Cystathionine. L-Serine + L-Homocysteine <=> L-Cystathionine + H2O (R01290, EC 4.2.1.22). Catalysed by cystathionine beta-synthase: ABDB74_16595.
2) L-Cystathionine => L-Cysteine. L-Cystathionine + H2O <=> L-Cysteine + Ammonia + 2-Oxobutanoate (R01001, EC 4.4.1.1). Catalysed by cystathionine gamma-lyase: ABDB74_15725.

Methionine degradation (module M00035, partly present):
1) L-Methionine => S-Adenosyl-L-methionine. Orthophosphate + Diphosphate + S-Adenosyl-L-methionine <=> ATP + L-Methionine + H2O (R00177, EC 2.5.1.6). Catalysed by S-adenosylmethionine synthetase: metK (ABDB74_08650).
2) S-Adenosyl-L-methionine => S-Adenosyl-L-homocysteine. Reaction R04858.
3) S-Adenosyl-L-homocysteine => L-Homocysteine. S-Adenosyl-L-homocysteine + H2O <=> Adenosine + L-Homocysteine (R00192, EC 3.13.2.1). Catalysed by adenosylhomocysteinase: ahcY (ABDB74_17140).
4) L-Serine + L-Homocysteine => L-Cystathionine. Reaction R01290 (ABDB74_16595), as in step 1 of module M00338.

Further reactions:
- Tetrahydrofolate <=> 5,10-Methylenetetrahydrofolate. 5,10-Methylenetetrahydrofolate + Glycine + H2O <=> Tetrahydrofolate + L-Serine (R00945, EC 2.1.2.1). Catalysed by glycine hydroxymethyltransferase: glyA (ABDB74_16250).
- 5-Methyltetrahydrofolate <=> Tetrahydrofolate. 5-Methyltetrahydrofolate + L-Homocysteine <=> Tetrahydrofolate + L-Methionine (R00946, EC 2.1.1.13). Catalysed by 5-methyltetrahydrofolate--homocysteine methyltransferase: metH (ABDB74_09910).
- Tetrahydrofolate <=> 5,10-Methylenetetrahydrofolate. [Protein]-S8-aminomethyldihydrolipoyllysine + Tetrahydrofolate <=> Dihydrolipoylprotein + 5,10-Methylenetetrahydrofolate + Ammonia (R04125, EC 2.1.2.10). Catalysed by glycine cleavage system T protein (aminomethyltransferase): gcvT (ABDB74_07445).
- 5,10-Methylenetetrahydrofolate <=> Dihydrofolate. dUMP + 5,10-Methylenetetrahydrofolate <=> Dihydrofolate + dTMP (R02101, EC 2.1.1.45). Catalysed by thymidylate synthase: ABDB74_14865.
- 5,10-Methylenetetrahydrofolate <=> Tetrahydrofolate. 5,10-Methylenetetrahydrofolate + dUMP + NADPH + H+ <=> Tetrahydrofolate + dTMP + NADP+ (R06613, EC 2.1.1.148). Catalysed by thymidylate synthase (FAD): thyX (ABDB74_14870).
- 5,10-Methylenetetrahydrofolate => 5-Methyltetrahydrofolate. 5-Methyltetrahydrofolate + NAD+ <=> 5,10-Methylenetetrahydrofolate + NADH + H+ (R07168, EC 1.5.1.54). Catalysed by methylenetetrahydrofolate reductase (NADH): metF (ABDB74_07710).
- 5,10-Methenyltetrahydrofolate => Folinic acid. Folinic acid <=> 5,10-Methenyltetrahydrofolate + H2O (R02300, EC 2.1.2.10). Catalysed by glycine cleavage system T protein (aminomethyltransferase): gcvT.
- 5,10-Methenyltetrahydrofolate => Tetrahydrofolate. 5'-Phosphoribosylglycinamide + 5,10-Methenyltetrahydrofolate + H2O <=> 5'-Phosphoribosyl-N-formylglycinamide + Tetrahydrofolate (R04326, EC 2.1.2.2). Catalysed by phosphoribosylglycinamide formyltransferase 1: purN (ABDB74_17670).
- 10-Formyltetrahydrofolate => Tetrahydrofolate. 10-Formyltetrahydrofolate + H2O <=> Formate + Tetrahydrofolate (R00944, EC 3.5.1.10). Catalysed by formyltetrahydrofolate deformylase: purU (ABDB74_12270).
- 10-Formyltetrahydrofolate <=> Tetrahydrofolate. 10-Formyltetrahydrofolate + 5'-Phosphoribosylglycinamide <=> Tetrahydrofolate + 5'-Phosphoribosyl-N-formylglycinamide (R04325, EC 2.1.2.2). Catalysed by phosphoribosylglycinamide formyltransferase 1: purN.
- 10-Formyltetrahydrofolate <=> Tetrahydrofolate. 10-Formyltetrahydrofolate + 1-(5'-Phosphoribosyl)-5-amino-4-imidazolecarboxamide <=> Tetrahydrofolate + 1-(5'-Phosphoribosyl)-5-formamido-4-imidazolecarboxamide (R04560, EC 2.1.2.3). Catalysed by phosphoribosylaminoimidazolecarboxamide formyltransferase / IMP cyclohydrolase: purH (ABDB74_17665).
- L-Homocysteine => L-Methionine. S-Methyl-L-methionine + L-Homocysteine <=> 2 L-Methionine (R11063, EC 2.1.1.10). Catalysed by homocysteine S-methyltransferase: mmuM (ABDB74_08960).

Other genes on the map:
- gcvP (ABDB74_09610): glycine cleavage system P protein (glycine dehydrogenase) [K00281; EC 1.4.4.2]
- lpdA (ABDB74_07430): dihydrolipoyl dehydrogenase [K00382; EC 1.8.1.4]
- gcvH (ABDB74_09585): glycine cleavage system H protein [K02437]

Modules complete in this genome:
- Cysteine biosynthesis, homocysteine + serine => cysteine (M00338)
- Glycine cleavage system (M00621)
